IMP biosynthesis via de novo pathway in Methylibium petroleiphilum PM1

Class: Purine metabolism. Proteins placed by automatic annotation (unreviewed entries).

Sub-pathway: IMP from 5-formamido-1-(5-phospho-D-ribosyl)imidazole-4-carboxamide
Step 1 of 1: IMP cyclohydrolase (EC 3.5.4.10); phosphoribosylaminoimidazolecarboxamide formyltransferase (EC 2.1.2.3). Genes: purH (Mpe_A0485, A2SD08)
  IMP + H2O = 5-formamido-1-(5-phospho-D-ribosyl)imidazole-4-carboxamide [RHEA:18445]
  (6R)-10-formyltetrahydrofolate + 5-amino-1-(5-phospho-beta-D-ribosyl)imidazole-4-carboxamide = 5-formamido-1-(5-phospho-D-ribosyl)imidazole-4-carboxamide + (6S)-5,6,7,8-tetrahydrofolate [RHEA:22192]

Sub-pathway: N(1)-(5-phospho-D-ribosyl)glycinamide from 5-phospho-alpha-D-ribose 1-diphosphate
Step 1 of 2: amidophosphoribosyltransferase (EC 2.4.2.14). Genes: purF (Mpe_A2151, A2SHR8)
  5-phospho-beta-D-ribosylamine + L-glutamate + diphosphate = 5-phospho-alpha-D-ribose 1-diphosphate + L-glutamine + H2O [RHEA:14905]
Step 2 of 2: phosphoribosylamine--glycine ligase (EC 6.3.4.13). Genes: purD (Mpe_A1338, A2SFG1)
  5-phospho-beta-D-ribosylamine + glycine + ATP = N(1)-(5-phospho-beta-D-ribosyl)glycinamide + ADP + phosphate + H(+) [RHEA:17453]

Sub-pathway: N(2)-formyl-N(1)-(5-phospho-D-ribosyl)glycinamide from N(1)-(5-phospho-D-ribosyl)glycinamide (10-formyl THF route)
Step 1 of 1: phosphoribosylglycinamide formyltransferase 1 (EC 2.1.2.2). Genes: purN (Mpe_A2638, A2SJ53)
  N(1)-(5-phospho-beta-D-ribosyl)glycinamide + (6R)-10-formyltetrahydrofolate = N(2)-formyl-N(1)-(5-phospho-beta-D-ribosyl)glycinamide + (6S)-5,6,7,8-tetrahydrofolate + H(+) [RHEA:15053]

Sub-pathway: 5-amino-1-(5-phospho-D-ribosyl)imidazole from N(2)-formyl-N(1)-(5-phospho-D-ribosyl)glycinamide
Step 1 of 2: phosphoribosylformylglycinamidine synthase (EC 6.3.5.3). Genes: purL (Mpe_A1761, A2SGN1)
  N(2)-formyl-N(1)-(5-phospho-beta-D-ribosyl)glycinamide + L-glutamine + ATP + H2O = 2-formamido-N(1)-(5-O-phospho-beta-D-ribosyl)acetamidine + L-glutamate + ADP + phosphate + H(+) [RHEA:17129]

Sub-pathway: 5-amino-1-(5-phospho-D-ribosyl)imidazole-4-carboxylate from 5-amino-1-(5-phospho-D-ribosyl)imidazole (N5-CAIR route)
Step 1 of 2: 5-(carboxyamino)imidazole ribonucleotide synthase (EC 6.3.4.18). Genes: purK (Mpe_A0296, A2SCG9)
  5-amino-1-(5-phospho-beta-D-ribosyl)imidazole + hydrogencarbonate + ATP = 5-carboxyamino-1-(5-phospho-D-ribosyl)imidazole + ADP + phosphate + 2 H(+) [RHEA:19317]
Step 2 of 2: 5-(carboxyamino)imidazole ribonucleotide mutase (EC 5.4.99.18). Genes: purE (Mpe_A0295, A2SCG8)
  5-carboxyamino-1-(5-phospho-D-ribosyl)imidazole + H(+) = 5-amino-1-(5-phospho-D-ribosyl)imidazole-4-carboxylate [RHEA:13193]

Sub-pathway: 5-amino-1-(5-phospho-D-ribosyl)imidazole-4-carboxamide from 5-amino-1-(5-phospho-D-ribosyl)imidazole-4-carboxylate
Step 2 of 2: adenylosuccinate lyase (EC 4.3.2.2). Genes: Mpe_A3624 (A2SLY8)
  N(6)-(1,2-dicarboxyethyl)-AMP = fumarate + AMP [RHEA:16853]
  (2S)-2-[5-amino-1-(5-phospho-beta-D-ribosyl)imidazole-4-carboxamido]succinate = 5-amino-1-(5-phospho-beta-D-ribosyl)imidazole-4-carboxamide + fumarate [RHEA:23920]

Sub-pathway: formate from 10-formyl-5,6,7,8-tetrahydrofolate
Step 1 of 1: formyltetrahydrofolate deformylase (EC 3.5.1.10). Genes: purU (Mpe_A3546, A2SLR0)
  (6R)-10-formyltetrahydrofolate + H2O = (6S)-5,6,7,8-tetrahydrofolate + formate + H(+) [RHEA:19833]
